Organism: Populus trichocarpa
Source: MapMan bin assignment (PLAZA 5.0)

Genes assigned to this bin (2):
- LOC18094562 (bax inhibitor 1)
- LOC7462003 (bax inhibitor 1)

MapMan bin: Multi-process regulation > Programmed Cell Death (PCD) system > PCD suppressor (BI-1)
Identifier: 27.2.3
Parent bin: Multi-process regulation > Programmed Cell Death (PCD) system
